Alpha-ribazole biosynthesis in Dyella psychrodurans

Class: Nucleoside biosynthesis. Proteins placed by automatic annotation (unreviewed entries).

Sub-pathway: alpha-ribazole from 5,6-dimethylbenzimidazole
Step 1 of 2: nicotinate-nucleotide--dimethylbenzimidazole phosphoribosyltransferase (EC 2.4.2.21). Genes: cobT (DWU99_06860, A0A370XAG0)
  5,6-dimethylbenzimidazole + nicotinate beta-D-ribonucleotide = alpha-ribazole 5'-phosphate + nicotinate + H(+) [RHEA:11196]
